Endocrine and other factor-regulated calcium reabsorption - Macaca fascicularis (crab-eating macaque)
KEGG pathway mcf04961
Organism: Macaca fascicularis (crab-eating macaque) (Eukaryotes > Animals > Mammals > Primates)
The steps and any description are KEGG's general ones. This genome's genes are matched to them by orthology.
Class: Organismal Systems > Excretory system

Calcium (Ca2+) is essential for numerous physiological functions including intracellular signalling processes, neuronal excitability, muscle contraction and bone formation. Therefore, its homeostasis is finely maintained through the coordination of intestinal absorption, renal reabsorption, and bone resorption. In kidney, the late part of the distal convoluted tubule (DCT) and the connecting tubule (CNT) are the site of active Ca2+ transport and precisely regulate Ca2+ reabsorption. Following Ca2+ entry through TRPV5, Ca2+ bound to calbindin-D28K diffuses to the basolateral side, where it is extruded into the blood compartment through NCX1 and to a lesser extent PMCA1b. In the urinary compartment, both klotho and tissue kallikrein (TK) increase the apical abundance of TRPV5. In the blood compartment, PTH, 1,25(OH)2D3 and estrogen increase the transcription and protein expression of the luminal Ca2+ channels, calbindins, and the extrusion systems.

Interactions and regulation (reference wiring, genes placed by orthology):
  Key: -> activation, -| inhibition, => induced expression, =| repressed expression, --- binding, -+- dissociation, ..> indirect effect, -/- lost interaction, ... state change.
  PTH -> PTH1R
  PTH1R -> GNAS/107126444 [GNAS]
  GNAS/107126444 [GNAS] -> ADCY6/ADCY9
  ADCY6/ADCY9 -> 3',5'-Cyclic AMP
  3',5'-Cyclic AMP -> PRKACB/PRKACG/PRKACA
  PRKACB/PRKACG/PRKACA -> TRPV5 (phosphorylation)
  Calcitriol --- VDR
  VDR => TRPV5; CALB1; SLC8A1/SLC8A2/SLC8A3
  Estradiol-17beta --- ESR1
  ESR1 => TRPV5; CALB1; ATP2B1 group (ATP2B1, ATP2B2, ATP2B3, ATP2B4); SLC8A1/SLC8A2/SLC8A3
  RAB11A --- TRPV5
  TRPV5 --- RAB11A
  KL -> ATP1A3 group (ATP1A3, ATP1A1, ATP1A4, ATP1A2, ATP1B3, ATP1B1, ATP1B4, ATP1B2, FXYD2)
  ATP1A3 group -> SLC8A1/SLC8A2/SLC8A3 (indirect effect)
  KLK1/KLK2 -> BDKRB2
  BDKRB2 -> GNAQ
  GNAQ -> PLCB4 group (PLCB4, PLCB3, PLCB2, PLCB1)
  PLCB4 group -> Diacylglycerol
  Diacylglycerol -> PRKCA/PRKCB/PRKCG
  PRKCA/PRKCB/PRKCG -> TRPV5 (phosphorylation)
  KL -> TRPV5
  Calcium cation --- CALB1
  Calcium cation -+- CALB1

Genes:
  KLK1 (102135781): kallikrein-1 [K01325; EC 3.4.21.35]
  KLK2 (135964360): kallikrein-2 isoform X1 [K01325; EC 3.4.21.35]
  DNM1 (102130665): dynamin-1 isoform X7 [K01528; EC 3.6.5.5]
  DNM3 (102135212): dynamin-3 isoform X1 [K01528; EC 3.6.5.5]
  FXYD2 (102123177): sodium/potassium-transporting ATPase subunit gamma isoform X2 [K01538]
  ATP1A3 (102122869): sodium/potassium-transporting ATPase subunit alpha-3 isoform X3 [K01539; EC 7.2.2.13]
  ATP1A1 (102124503): sodium/potassium-transporting ATPase subunit alpha-1 isoform X1 [K01539; EC 7.2.2.13]
  ATP1A4 (102144576): sodium/potassium-transporting ATPase subunit alpha-4 [K01539; EC 7.2.2.13]
  ATP1A2 (102145563): sodium/potassium-transporting ATPase subunit alpha-2 [K01539; EC 7.2.2.13]
  ATP1B3 (101865296): sodium/potassium-transporting ATPase subunit beta-3 isoform X2 [K01540]
  ATP1B1 (101866484): sodium/potassium-transporting ATPase subunit beta-1 [K01540]
  ATP1B4 (102119097): protein ATP1B4 isoform X1 [K01540]
  ATP1B2 (102135605): sodium/potassium-transporting ATPase subunit beta-2 isoform X2 [K01540]
  PRKCA (102135875): protein kinase C alpha type isoform X2 [K02677; EC 2.7.11.13]
  BDKRB2 (107126378): B2 bradykinin receptor [K03916]
  PRKACB (101926461): cAMP-dependent protein kinase catalytic subunit beta isoform X3 [K04345; EC 2.7.11.11]
  PRKACG (102117414): cAMP-dependent protein kinase catalytic subunit gamma [K04345; EC 2.7.11.11]
  PRKACA (102142443): cAMP-dependent protein kinase catalytic subunit alpha [K04345; EC 2.7.11.11]
  PTH1R (102117676): parathyroid hormone/parathyroid hormone-related peptide receptor isoform X1 [K04585]
  GNAS (102145630): guanine nucleotide-binding protein G(s) subunit alpha isoform X15 [K04632]
  107126444: neuroendocrine secretory protein 55 [K04632]
  GNAQ (102130397): guanine nucleotide-binding protein G(q) subunit alpha isoform X1 [K04634]
  CLTA (102127034): clathrin light chain A isoform X1 [K04644]
  CLTB (102141474): clathrin light chain B isoform X1 [K04645]
  CLTC (101866855): clathrin heavy chain 1 isoform X1 [K04646]
  CLTCL1 (101866864): clathrin heavy chain 2 isoform X2 [K04646]
  TRPV5 (102118064): transient receptor potential cation channel subfamily V member 5 [K04974]
  PTH (102145320): parathyroid hormone [K05261]
  SLC8A1 (102120906): sodium/calcium exchanger 1 isoform X12 [K05849]
  SLC8A2 (102124700): sodium/calcium exchanger 2 isoform X1 [K05849]
  SLC8A3 (102141225): sodium/calcium exchanger 3 isoform X1 [K05849]
  ATP2B1 (101866192): plasma membrane calcium-transporting ATPase 1 [K05850; EC 7.2.2.10]
  ATP2B2 (101866950): plasma membrane calcium-transporting ATPase 2 isoform X1 [K05850; EC 7.2.2.10]
  ATP2B3 (102116890): plasma membrane calcium-transporting ATPase 3 isoform X1 [K05850; EC 7.2.2.10]
  ATP2B4 (102144572): plasma membrane calcium-transporting ATPase 4 isoform X1 [K05850; EC 7.2.2.10]
  PLCB4 (101925220): 1-phosphatidylinositol 4,5-bisphosphate phosphodiesterase beta-4 isoform X2 [K05858; EC 3.1.4.11]
  PLCB3 (102123165): 1-phosphatidylinositol 4,5-bisphosphate phosphodiesterase beta-3 [K05858; EC 3.1.4.11]
  PLCB2 (102136896): 1-phosphatidylinositol 4,5-bisphosphate phosphodiesterase beta-2 isoform X1 [K05858; EC 3.1.4.11]
  PLCB1 (102140615): 1-phosphatidylinositol 4,5-bisphosphate phosphodiesterase beta-1 isoform X1 [K05858; EC 3.1.4.11]
  RAB11A (101925291): ras-related protein Rab-11A [K07904]
  ADCY6 (102116122): adenylate cyclase type 6 [K08046; EC 4.6.1.1]
  ADCY9 (102135923): adenylate cyclase type 9 isoform X1 [K08049; EC 4.6.1.1]
  VDR (102130594): vitamin D3 receptor isoform X1 [K08539]
  ESR1 (102115223): estrogen receptor isoform X1 [K08550]
  AP2A1 (102145764): AP-2 complex subunit alpha-1 isoform X1 [K11824]
  AP2A2 (102147319): AP-2 complex subunit alpha-2 isoform X1 [K11824]
  AP2B1 (101926562): AP-2 complex subunit beta isoform X1 [K11825]
  AP2M1 (102131193): AP-2 complex subunit mu isoform X1 [K11826]
  AP2S1 (102146396): AP-2 complex subunit sigma isoform X1 [K11827]
  KL (102115572): klotho [K14756; EC 3.2.1.31]
  CALB1 (101867411): calbindin [K14757]
  PRKCB (102116992): protein kinase C beta type isoform X1 [K19662; EC 2.7.11.13]
  PRKCG (101865773): protein kinase C gamma type [K19663; EC 2.7.11.13]
  DNM2 (102118932): dynamin-2 isoform X2 [K23484; EC 3.6.5.5]
